# Vesicle trafficking > endocytic trafficking > ESCRT-mediated sorting > regulatory protein (ISTL)

Organism: Chenopodium quinoa
Source: MapMan bin assignment (MapMan store resource 546)

Genes assigned to this bin (17):
- aur62026197-ra
- aur62021511-ra
- aur62030666-ra
- aur62037341-ra
- aur62031239-ra
- aur62024881-ra
- aur62027464-ra
- aur62016453-ra
- aur62038128-ra
- aur62008981-ra
- aur62026392-ra
- aur62042928-ra
- aur62035209-ra
- aur62011000-ra
- aur62002893-ra
- aur62009816-ra
- aur62002859-ra

Identifier: 22.3.1.5
Parent bin: Vesicle trafficking > endocytic trafficking > ESCRT-mediated sorting
